Organism: Lysobacter soli. Proteins placed by automatic annotation (unreviewed entries).

Sub-pathway: thiamine phosphate from 4-amino-2-methyl-5-diphosphomethylpyrimidine and 4-methyl-5-(2-phosphoethyl)-thiazole
Step 1 of 1: thiamine phosphate synthase (EC 2.5.1.3). Genes: thiE (DX912_16090, A0A3D8VA01)
  4-methyl-5-(2-phosphooxyethyl)-thiazole + 4-amino-2-methyl-5-(diphosphooxymethyl)pyrimidine + H(+) = thiamine phosphate + diphosphate [RHEA:22328]
  2-[(2R,5Z)-2-carboxy-4-methylthiazol-5(2H)-ylidene]ethyl phosphate + 4-amino-2-methyl-5-(diphosphooxymethyl)pyrimidine + 2 H(+) = thiamine phosphate + CO2 + diphosphate [RHEA:47844]
  2-(2-carboxy-4-methylthiazol-5-yl)ethyl phosphate + 4-amino-2-methyl-5-(diphosphooxymethyl)pyrimidine + 2 H(+) = thiamine phosphate + CO2 + diphosphate [RHEA:47848]

Sub-pathway: thiamine diphosphate from thiamine phosphate
Step 1 of 1: thiamine-phosphate kinase (EC 2.7.4.16). Genes: thiL (DX912_05205, A0A3D8VHK3)
  thiamine phosphate + ATP = thiamine diphosphate + ADP [RHEA:15913]

Not placed at a step:
Member: phosphomethylpyrimidine synthase (EC 4.1.99.17). Genes: thiC (DX912_16195, A0A3D8V8G3)
  5-amino-1-(5-phospho-beta-D-ribosyl)imidazole + S-adenosyl-L-methionine = 4-amino-2-methyl-5-(phosphooxymethyl)pyrimidine + CO + 5'-deoxyadenosine + formate + L-methionine + 3 H(+) [RHEA:24840]
Member: thiazole synthase (EC 2.8.1.10). Genes: thiG (DX912_14420, A0A3D8VA45)
  [ThiS sulfur-carrier protein]-C-terminal-Gly-aminoethanethioate + 2-iminoacetate + 1-deoxy-D-xylulose 5-phosphate = [ThiS sulfur-carrier protein]-C-terminal Gly-Gly + 2-[(2R,5Z)-2-carboxy-4-methylthiazol-5(2H)-ylidene]ethyl phosphate + 2 H2O + H(+) [RHEA:26297]
Other members. Genes: thiD (DX912_01790, A0A3D8VJG7)

Pathway: thiamine diphosphate biosynthesis (cofactor biosynthesis) in Lysobacter soli.
